L-tyrosine biosynthesis in Aspergillus fischeri NRRL 181

Class: Amino-acid biosynthesis. Proteins placed by automatic annotation (unreviewed entries).

Sub-pathway: (4-hydroxyphenyl)pyruvate from prephenate (NADP(+) route)
Step 1 of 1: prephenate dehydrogenase (NADP(+)) (EC 1.3.1.13). Genes: NFIA_085830 (A1DGX1)
  prephenate + NADP(+) = 3-(4-hydroxyphenyl)pyruvate + CO2 + NADPH [RHEA:21640]
